# Protein homeostasis > ubiquitin-proteasome system > membrane-associated protein degradation > ER-associated protein degradation (ERAD) > HRD1 E3 ubiquitin ligase complex > associated plant-specific component PAWH

Organism: Capsicum annuum
Source: MapMan bin assignment (PLAZA 5.0)

Genes assigned to this bin (1):
- CAN.G1227.21

Identifier: 19.2.4.2.1.6
Parent bin: Protein homeostasis > ubiquitin-proteasome system > membrane-associated protein degradation > ER-associated protein degradation (ERAD) > HRD1 E3 ubiquitin ligase complex
